1-deoxy-D-xylulose 5-phosphate biosynthesis in Caldanaerobius fijiensis DSM 17918

Class: Metabolic intermediate biosynthesis. Proteins placed by automatic annotation (unreviewed entries).

Sub-pathway: 1-deoxy-D-xylulose 5-phosphate from D-glyceraldehyde 3-phosphate and pyruvate
Step 1 of 1: 1-deoxy-D-xylulose-5-phosphate synthase (EC 2.2.1.7). Genes: dxs (SAMN02746089_00407, A0A1M4U8H6)
  D-glyceraldehyde 3-phosphate + pyruvate + H(+) = 1-deoxy-D-xylulose 5-phosphate + CO2 [RHEA:12605]
